DUSP16
Organism: Homo sapiens
Modification: phosphorylation
Evidence: text mining, prediction, high-throughput screens or automatic expansion of pathway diagrams; not curated as such by hand; the effect may be indirect
Protein name: Dual specificity protein phosphatase 16

Proteins and sites reported downstream:
1. AKT1S1: Thr246 [REACH; PMID 25077541]
2. MAPK1: Thr185 [Reactome]; Tyr187 [Reactome]
3. MAPK3: Thr202 [Reactome]; Tyr204 [Reactome]
4. TP53: Ser15 [REACH; PMID 28902166]